A KEGG organism pathway
Organism: Cyprinodon variegatus (sheepshead minnow) (Eukaryotes > Animals > Fishes > other Teleostei)
The steps and any description are KEGG's general ones. This genome's genes are matched to them by orthology.

## Interactions and regulation (reference wiring, genes placed by orthology)
* egf activates egfra/107098892 [EGFR].
* egfra/107098892 [EGFR] activates plcg1/plcg2/107083024 [PLCG1], stat5a/107087640 [STAT5B], crkl/crk/107081852 [CRK] and shc1 group (shc1, shc2, shc3, shc4) by phosphorylation.
* egfra/107098892 [EGFR] activates src and grb2b.
* plcg1/plcg2/107083024 [PLCG1] is linked to camk2d2 group (camk2d2, camk2g2, camk2b1, camk2a, 107080956 [CAMK2], 107089041 [CAMK2], 107096604 [CAMK2], 107103577 [CAMK2]) via D-myo-Inositol 1,4,5-trisphosphate.
* plcg1/plcg2/107083024 [PLCG1] is linked to prkcab group (prkcab, prkcbb, prkcg, 107084715 [PRKCA], 107086424 [PRKCB]) via Diacylglycerol.
* src activates ptk2aa/107088538 [PTK2] by phosphorylation.
* crkl/crk/107081852 [CRK] activates abl1/abl2.
* shc1 group activates grb2b.
* grb2b activates sos2/107082681 [SOS].
* sos2/107082681 [SOS] activates hrasb/kras/zgc:55558.
* hrasb/kras/zgc:55558 activates braf/raf1a/araf.
* braf/raf1a/araf activates map2k1/map2k2a by phosphorylation.
* map2k1/map2k2a activates mapk1/107101186 [ERK] by phosphorylation.
* mapk1/107101186 [ERK] activates myca/mych/107102162 [MYC] and elk1 by phosphorylation.
* grb2b activates gab1/107089396 [GAB1].
* gab1/107089396 [GAB1] activates pik3cb group (pik3cb, pik3cd, pik3ca, pik3r1, pik3r2, 107082599 [PIK3CA_B_D], zgc:158659, 107083639 [PIK3R1_2_3], 107088248 [PIK3R1_2_3], 107097814 [PIK3R1_2_3], 107099901 [PIK3R1_2_3], 107099902 [PIK3R1_2_3]).
* pik3cb group is linked to akt2 group (akt2, akt3b, akt1, akt3a) via Phosphatidylinositol-3,4,5-trisphosphate.
* akt2 group activates mtor by phosphorylation.
* akt2 group inhibits badb, gsk3ba, cdkn1bb/107099560 [CDKN1B] and cdkn1a by phosphorylation.
* mtor activates rps6kb2/rps6kb1a/rps6kb1b by phosphorylation.
* mtor inhibits 107090959 [EIF4EBP1]/107103682 [EIF4EBP1] by phosphorylation.
* egfra/107098892 [EGFR] activates plcg1/plcg2/107083024 [PLCG1], cbl/107098202 [CBL], stat5a/107087640 [STAT5B] and crkl/crk/107081852 [CRK] by phosphorylation.
* egfra/107098892 [EGFR] activates src and grb2b.
* egfra/107098892 [EGFR] acts indirectly on nck1b/nck2a.
* nck1b/nck2a activates pak1 group (pak1, pak2b, pak4, pak5, pak6, 107093018 [PAK2], 107093501 [PAK3], 107104116 [PAK6]).
* pak1 group acts indirectly on map2k4/map2k4b/map2k7.
* map2k4/map2k4b/map2k7 activates mapk10 group (mapk10, mapk8a, mapk8b, mapk9) by phosphorylation.
* mapk10 group activates jun and elk1 by phosphorylation.
* tgfa activates egfra/107098892 [EGFR].
* areg activates egfra/107098892 [EGFR].
* btc activates egfra/107098892 [EGFR] and erbb4b/107084231 [ERBB4].
* erbb4b/107084231 [ERBB4] activates shc1 group by phosphorylation.
* erbb4b/107084231 [ERBB4] activates grb2b and pik3cb group.
* erbb4b/107084231 [ERBB4] activates stat5a/107087640 [STAT5B] by phosphorylation.
* hbegfa activates egfra/107098892 [EGFR] and erbb4b/107084231 [ERBB4].
* ereg activates egfra/107098892 [EGFR] and erbb4b/107084231 [ERBB4].
* erbb2 activates shc1 group by phosphorylation.
* erbb2 activates grb2b.
* The complex of erbb3a/erbb3b + erbb2 activates shc1 group by phosphorylation.
* The complex of erbb3a/erbb3b + erbb2 activates grb2b.
* erbb3a/erbb3b activates pik3cb group.
* nrg4 activates erbb4b/107084231 [ERBB4].
* The complex of erbb4b/107084231 [ERBB4] + erbb2 activates shc1 group by phosphorylation.
* The complex of erbb4b/107084231 [ERBB4] + erbb2 activates grb2b and pik3cb group.

## Genes
* 107082599: phosphatidylinositol 4,5-bisphosphate 3-kinase catalytic subunit alpha isoform [K00922; EC 2.7.1.153]
* pik3cb (107082662): phosphatidylinositol 4,5-bisphosphate 3-kinase catalytic subunit beta isoform [K00922; EC 2.7.1.153]
* pik3cd (107086882): phosphatidylinositol 4,5-bisphosphate 3-kinase catalytic subunit delta isoform [K00922; EC 2.7.1.153]
* pik3ca (107096583): phosphatidylinositol 4,5-bisphosphate 3-kinase catalytic subunit alpha isoform [K00922; EC 2.7.1.153]
* zgc:158659 (107102211): phosphatidylinositol 4,5-bisphosphate 3-kinase catalytic subunit alpha isoform-like [K00922; EC 2.7.1.153]
* 107083024: 1-phosphatidylinositol 4,5-bisphosphate phosphodiesterase gamma-1-like [K01116; EC 3.1.4.11]
* plcg1 (107087598): 1-phosphatidylinositol 4,5-bisphosphate phosphodiesterase gamma-1 [K01116; EC 3.1.4.11]
* badb (107084153): bcl2-associated agonist of cell death [K02158]
* 107083639: phosphatidylinositol 3-kinase regulatory subunit gamma-like [K02649]
* 107088248: phosphatidylinositol 3-kinase regulatory subunit gamma-like isoform X1 [K02649]
* pik3r1 (107092854): phosphatidylinositol 3-kinase regulatory subunit alpha isoform X1 [K02649]
* pik3r2 (107095122): phosphatidylinositol 3-kinase regulatory subunit beta [K02649]
* 107097814: phosphatidylinositol 3-kinase regulatory subunit alpha-like [K02649]
* 107099901: phosphatidylinositol 3-kinase regulatory subunit alpha-like [K02649]
* 107099902: phosphatidylinositol 3-kinase regulatory subunit gamma-like isoform X1 [K02649]
* 107084715: protein kinase C alpha type isoform X1 [K02677; EC 2.7.11.13]
* prkcab (107092514): protein kinase C alpha type-like [K02677; EC 2.7.11.13]
* hrasb (107085426): GTPase HRas isoform X1 [K02833]
* gsk3ba (107092050): glycogen synthase kinase-3 beta isoform X1 [K03083; EC 2.7.11.26]
* 107082681: son of sevenless [K03099]
* sos2 (107097178): son of sevenless homolog 2 [K03099]
* egf (107095811): epidermal growth factor [K04357]
* egfra (107081719): epidermal growth factor receptor [K04361; EC 2.7.10.1]
* 107098892: melanoma receptor tyrosine-protein kinase-like [K04361; EC 2.7.10.1]
* grb2b (107093104): growth factor receptor-bound protein 2 [K04364]
* braf (107098826): serine/threonine-protein kinase B-raf [K04365; EC 2.7.11.1]
* raf1a (107088168): RAF proto-oncogene serine/threonine-protein kinase [K04366; EC 2.7.11.1]
* map2k1 (107102008): dual specificity mitogen-activated protein kinase kinase 1 [K04368; EC 2.7.12.2]
* map2k2a (107089725): dual specificity mitogen-activated protein kinase kinase 2 [K04369; EC 2.7.12.2]
* mapk1 (107095925): mitogen-activated protein kinase 1 [K04371; EC 2.7.11.24]
* 107101186: mitogen-activated protein kinase 1-like [K04371; EC 2.7.11.24]
* elk1 (107097013): ETS domain-containing protein Elk-3-like [K04375]
* myca (107085371): myc proto-oncogene protein [K04377]
* mych (107093432): transcriptional regulator Myc-A-like [K04377]
* 107102162: transcriptional regulator Myc-B-like [K04377]
* pak1 (107091640): serine/threonine-protein kinase PAK 1 [K04409; EC 2.7.11.1]
* 107093018: serine/threonine-protein kinase PAK 2-like isoform X1 [K04410; EC 2.7.11.1]
* pak2b (107099462): serine/threonine-protein kinase PAK 2 [K04410; EC 2.7.11.1]
* map2k4 (107091771): dual specificity mitogen-activated protein kinase kinase 4 isoform X1 [K04430; EC 2.7.12.2]
* map2k4b (107096251): dual specificity mitogen-activated protein kinase kinase 4-like isoform X1 [K04430; EC 2.7.12.2]
* map2k7 (107101318): dual specificity mitogen-activated protein kinase kinase 7 [K04431; EC 2.7.12.2]
* 107081852: C-crk adapter molecule crk [K04438]
* crkl (107090966): crk-like protein [K04438]
* crk (107094348): adapter molecule crk [K04438]
* mapk10 (107085828): mitogen-activated protein kinase 10 isoform X1 [K04440; EC 2.7.11.24]
* mapk8a (107086602): mitogen-activated protein kinase 8 isoform X1 [K04440; EC 2.7.11.24]
* mapk8b (107101533): mitogen-activated protein kinase 8 isoform X1 [K04440; EC 2.7.11.24]
* mapk9 (107102050): mitogen-activated protein kinase 9-like isoform X1 [K04440; EC 2.7.11.24]
* jun (107083648): transcription factor AP-1 [K04448]
* jun (107095895): transcription factor AP-1-like [K04448]
* akt2 (107083482): RAC-beta serine/threonine-protein kinase [K04456; EC 2.7.11.1]
* akt3b (107088634): RAC-gamma serine/threonine-protein kinase-like [K04456; EC 2.7.11.1]
* akt1 (107094377): RAC-alpha serine/threonine-protein kinase [K04456; EC 2.7.11.1]
* akt3a (107099926): RAC-gamma serine/threonine-protein kinase isoform X1 [K04456; EC 2.7.11.1]
* 107080956: calcium/calmodulin-dependent protein kinase type II delta 1 chain-like [K04515; EC 2.7.11.17]
* camk2d2 (107085721): calcium/calmodulin-dependent protein kinase type II subunit delta isoform X1 [K04515; EC 2.7.11.17]
* 107089041: calcium/calmodulin-dependent protein kinase type II subunit gamma isoform X1 [K04515; EC 2.7.11.17]
* camk2g2 (107089901): calcium/calmodulin-dependent protein kinase type II subunit gamma-like isoform X1 [K04515; EC 2.7.11.17]
* 107096604: calcium/calmodulin-dependent protein kinase type II subunit beta-like [K04515; EC 2.7.11.17]
* camk2b1 (107103247): calcium/calmodulin-dependent protein kinase type II delta chain isoform X1 [K04515; EC 2.7.11.17]
* camk2a (107103396): calcium/calmodulin-dependent protein kinase type II subunit alpha [K04515; EC 2.7.11.17]
* 107103577: calcium/calmodulin-dependent protein kinase type II-like [K04515; EC 2.7.11.17]
* rps6kb2 (107086988): ribosomal protein S6 kinase beta-2 [K04688; EC 2.7.11.1]
* rps6kb1a (107087452): ribosomal protein S6 kinase beta-1-like [K04688; EC 2.7.11.1]
* rps6kb1b (107096319): ribosomal protein S6 kinase beta-1-like [K04688; EC 2.7.11.1]
* cbl (107088320): E3 ubiquitin-protein ligase CBL [K04707; EC 2.3.2.27]
* 107098202: E3 ubiquitin-protein ligase CBL-like [K04707; EC 2.3.2.27]
* erbb2 (107085581): receptor tyrosine-protein kinase erbB-2 [K05083; EC 2.7.10.1]
* erbb3a (107082131): receptor tyrosine-protein kinase erbB-3 isoform X1 [K05084; EC 2.7.10.1]
* erbb3b (107092166): receptor tyrosine-protein kinase erbB-3-like [K05084; EC 2.7.10.1]
* 107084231: receptor tyrosine-protein kinase erbB-4-like [K05085; EC 2.7.10.1]
* erbb4b (107088040): receptor tyrosine-protein kinase erbB-4 [K05085; EC 2.7.10.1]
* nrg4 (107087377): neuregulin 4 [K05458]
* src (107083711): proto-oncogene tyrosine-protein kinase Src-like [K05704; EC 2.7.10.2]
* src (107097107): proto-oncogene tyrosine-protein kinase Src isoform X1 [K05704; EC 2.7.10.2]
* 107088538: focal adhesion kinase 1-like isoform X1 [K05725; EC 2.7.10.2]
* ptk2aa (107096201): focal adhesion kinase 1-like isoform X1 [K05725; EC 2.7.10.2]
* 107093501: serine/threonine-protein kinase PAK 3 [K05733; EC 2.7.11.1]
* pak4 (107092508): serine/threonine-protein kinase PAK 4 [K05734; EC 2.7.11.1]
* pak6 (107094382): serine/threonine-protein kinase PAK 6 [K05735; EC 2.7.11.1]
* 107104116: serine/threonine-protein kinase PAK 6-like [K05735; EC 2.7.11.1]
* pak5 (107097299): serine/threonine-protein kinase PAK 7 isoform X1 [K05736; EC 2.7.11.1]
* plcg2 (107084318): 1-phosphatidylinositol 4,5-bisphosphate phosphodiesterase gamma-2 [K05859; EC 3.1.4.11]
* shc1 (107088415): SHC-transforming protein 1 isoform X1 [K06279]
* abl1 (107088442): tyrosine-protein kinase ABL1 isoform X1 [K06619; EC 2.7.10.2]
* cdkn1bb (107097852): cyclin-dependent kinase inhibitor 1B [K06624]
* 107099560: cyclin-dependent kinase inhibitor 1B [K06624]
* cdkn1a (107085617): cyclin-dependent kinase inhibitor 1-like isoform X1 [K06625]
* mtor (107086709): serine/threonine-protein kinase mTOR [K07203; EC 2.7.11.1]
* 107090959: eukaryotic translation initiation factor 4E binding protein 1 [K07205]
* 107103682: eukaryotic translation initiation factor 4E binding protein 1 [K07205]
* nck1b (107096481): NCK adaptor protein 1 [K07365]
* zgc:55558 (107095138): GTPase HRas-like [K07827]
* kras (107104069): GTPase KRas isoform X1 [K07827]
* hbegfa (107086019): heparin-binding EGF-like growth factor [K08523]
* tgfa (107101915): transforming growth factor, alpha [K08774]
* araf (107104990): serine/threonine-protein kinase A-Raf-like [K08845; EC 2.7.11.1]
* abl2 (107100934): Abelson tyrosine-protein kinase 2 isoform X1 [K08887; EC 2.7.10.2]
* 107089396: GRB2-associated-binding protein 1 [K09593]
* gab1 (107103874): GRB2-associated-binding protein 1 [K09593]
* areg (107085307): amphiregulin [K09782]
* btc (107088963): betacellulin [K09783]
* ereg (107085291): epiregulin [K09784]
* 107087640: signal transducer and activator of transcription 5B-like [K11224]
* stat5a (107091800): signal transducer and activator of transcription 5B-like [K11224]
* shc2 (107085719): SHC-transforming protein 2 [K17447]
* shc3 (107085834): SHC-transforming protein 3 [K17448]
* shc4 (107085339): SHC-transforming protein 4 isoform X1 [K17449]
* 107086424: protein kinase C beta type-like isoform X1 [K19662; EC 2.7.11.13]
* prkcbb (107093530): protein kinase C beta type isoform X1 [K19662; EC 2.7.11.13]
* prkcg (107100308): protein kinase C alpha type-like isoform X1 [K19663; EC 2.7.11.13]
* nck2a (107096904): NCK adaptor protein 2 [K19862]

This pathway is ErbB signaling pathway - Cyprinodon variegatus (sheepshead minnow).
KEGG pathway cvg04012
Class: Environmental Information Processing > Signal transduction
